# Protein processing in endoplasmic reticulum - Acetobacter ascendens
KEGG pathway aasc04141
Organism: Acetobacter ascendens (Prokaryotes > Bacteria > Alphaproteobacteria > Acetobacter)
Projected from a reference pathway through KEGG orthologs, so not all of it need apply to this organism.
Class: Genetic Information Processing > Folding, sorting and degradation

## Genes
- A4S02_10890: molecular chaperone HtpG [K04079]
- A4S02_00965: heat-shock protein Hsp20 [K13993]
